A KEGG organism pathway
Organism: Corynebacterium qintianiae (Prokaryotes > Bacteria > Actinomycetota > Corynebacterium)
Derived from the reference map by orthology, which does not show that the pathway is active here.

Interactions and regulation (reference wiring, genes placed by orthology)
* Orthophosphate is linked to G7Y29_01175 [senX3] (relation type not given).
* G7Y29_01175 [senX3] activates G7Y29_01180 [regX3] by phosphorylation.
* G7Y29_01180 [regX3] induces expression of pstS and G7Y29_01175 [senX3].
* G7Y29_02530 [mtrB] activates G7Y29_02525 [mtrA] by phosphorylation.
* G7Y29_02525 [mtrA] induces expression of dnaA.

Genes
* G7Y29_08240: alkaline phosphatase D family protein [K01113; EC 3.1.3.1]
* G7Y29_01175: sensor histidine kinase [K07768; EC 2.7.13.3]
* G7Y29_01180: response regulator transcription factor [K07776]
* pstS (G7Y29_08885): phosphate ABC transporter substrate-binding protein PstS [K02040]
* G7Y29_05660: heme A synthase [K02259; EC 1.17.99.9]
* G7Y29_03230: trypsin-like peptidase domain-containing protein [K08372; EC 3.4.21.-]
* G7Y29_02530: HAMP domain-containing histidine kinase [K07654; EC 2.7.13.3]
* G7Y29_02525: response regulator transcription factor [K07670]
* dnaA (G7Y29_00005): chromosomal replication initiator protein DnaA [K02313]
* G7Y29_00820: TadA family conjugal transfer-associated ATPase [K02283; EC 7.4.2.8]
* G7Y29_00825: type II secretion system F family protein [K12510]
* G7Y29_06920: P-II family nitrogen regulator [K04751]
* glnA (G7Y29_07535): type I glutamate--ammonia ligase [K01915; EC 6.3.1.2]
* glnA (G7Y29_07595): type I glutamate--ammonia ligase [K01915; EC 6.3.1.2]
* G7Y29_07510: acetyl-CoA C-acetyltransferase [K00626; EC 2.3.1.9]
* G7Y29_08275: acetyl-CoA C-acyltransferase [K00626; EC 2.3.1.9]
* G7Y29_00775: Crp/Fnr family transcriptional regulator [K10914]
* G7Y29_00245: glutaminase [K01425; EC 3.5.1.2]
* G7Y29_07650: low molecular weight phosphotyrosine protein phosphatase [K25307; EC 3.1.3.48]
* wecB (G7Y29_07870): UDP-N-acetylglucosamine 2-epimerase (non-hydrolyzing) [K01791; EC 5.1.3.14]
* wecC (G7Y29_07860): UDP-N-acetyl-D-mannosamine dehydrogenase [K02472; EC 1.1.1.336]

This pathway is Two-component system - Corynebacterium qintianiae.
KEGG pathway cqn02020
Class: Environmental Information Processing > Signal transduction
